D-Allulose Degradation (SMP0344251)

Organism: Capnocytophaga sputigena ATCC 33612
Category: Metabolite Pathway / Metabolic
Propagated by homology from SMP0000845

Summary
D-allose can be used as source of carbon for E.coli. D-allose is imported into E.coli by D-allose ABC transporter without phosphorylation. Allose-6-phosphate isomerase and allulose-6-phosphate 3-epimerase catalyze the remaining reactions resulting in D-allulose 6 phosphate and Beta-D-fructofuranose 6-phosphate respectively. Once Beta D fructofuranose 6-phosphate is synthesized, it can be used in the glycolysis and pyruvatedehydrogenase pathway.

Compounds and other labels in the diagram
Adenosine diphosphate; Adenosine triphosphate; aldehydo-D-allose 6-phosphate; D-allopyranose; D-allulose 6-phosphate; Hydrogen Ion; Phosphate; Protein; Water; β-D-fructofuranose 6-phosphate